Organism: Candidatus Vecturithrix granuli. Proteins placed by automatic annotation (unreviewed entries).

Member: tRNA-guanosine(34) preQ1 transglycosylase (EC 2.4.2.29). Genes: tgt (U27_04441, A0A081BYR9)
  7-aminomethyl-7-carbaguanine + guanosine(34) in tRNA = 7-aminomethyl-7-carbaguanosine(34) in tRNA + guanine [RHEA:24104]
Member: S-adenosylmethionine:tRNA ribosyltransferase-isomerase (EC 2.4.99.17). Genes: queA (U27_05251, A0A081C123)
  7-aminomethyl-7-carbaguanosine(34) in tRNA + S-adenosyl-L-methionine = epoxyqueuosine(34) in tRNA + adenine + L-methionine + 2 H(+) [RHEA:32155]

Pathway: tRNA-queuosine biosynthesis (trna modification) in Candidatus Vecturithrix granuli.
